Organism: Cicer arietinum ICC4958
Source: Carietinum_icc4958Cyc enzyme list, placed on PMN pathways by enzyme name (computationally predicted pathway/genome database)

Reactions in order:
1. 4-aminobutanoate + 2-oxoglutarate => succinate semialdehyde + L-glutamate (EC 2.6.1.19)
   enzyme: 4-aminobutyrate aminotransferase, encoded by Ca_17269
2. succinate semialdehyde + H2O + NAD+ => succinate + NADH + 2 H+ (EC 1.2.1.24)
   enzyme: succinate semialdehyde dehydrogenase (NAD+), encoded by Ca_01731

Genes (2): Ca_17269, Ca_01731

The pathway described above is: 4-aminobutanoate degradation I

Identifier: PWY-6535
Synonyms: γ-amino-butyrate shunt; GABA degradation; 4-aminobutyrate degradation I; 4-aminobutanoic acid degradation I
Pathway class: 4-Aminobutanoate Degradation
Part of: GABA shunt II
Linked pathways: 4-aminobutanoate -> putrescine degradation I -> putrescine degradation II; succinate -> TCA cycle I (prokaryotic)
Evidence in the reference record: experimental

Summary (from the reference record of this pathway):
General Background 4-aminobutanoate (GABA) is the major inhibitory neurotransmitter in the mammalian brain. Recent findings suggest that GABA has a role as a signal molecule in plants as well [PMID 15003233]. In animals and plants GABA is produced by the cytosolic enzyme glutamate decarboxylase. The most common path for GABA degradation involves transamination to succinate semialdehyde, followed by oxidation to succinate. Diiferent variants of both enzymes are known. The amino-group acceptor for the transamination can be either 2-oxoglutarate (e.g. in mammalian brain [PMID 13044808]) or pyruvate (e.g. in the plant Arabidopsis thaliana ler ). Different variants of the second enzyme, succinate semialdehyde dehydrogenase, were shown to possess different cofactor requirement, for either NAD+, NADP+, or NAD(P)+. The action of glutamate decarboxylase, γ-aminobutyrate aminotransferase and succinate semialdehyde dehydrogenase, combined, defines a short pathway known as the "GABA shunt", since it can channel glutamate into the TCA cycle I (prokaryotic), bypassing two steps of that cycle. While there is no evidence for a special role for GABA in bacteria, the capabillity to degrade it exists in many strains. GABA is present in the environment as a product of plant and animal tissue decay, and many bacteria can synthesize GABA as an intermediate in the degradation of putrescine (see putrescine degradation). The first indication for a bacterial pathway for GABA degradation was found in Pseudomonas fluorescens [PMID 13654294, 13654295]. While some organisms, like Pseudomonas fluorescens, can grow on GABA as the sole carbon and nitrogen source, others, such as Bacillus subtilis, can grow on it only as a nitrogen source [PMID 8951816, 12123465]. About This Pathway This variant of the pathway includes a 2-oxoglutarate-dependent 4-aminobutyrate transaminase and an NAD+-dependent dehydrogenase. This combination of enzymes has been documented in bacteria and animals and in some plants. The transaminase found in animals and bacteria utilizes 2-oxoglutarate (e.g. in mammalian brain [PMID 13044808]). While this form of enzyme appears to be a minor form in plants, studies of ripening tomatoes have shown that in this plant 2-oxoglutarate-dependent activity is significantly higher (4200 times) than pyruvate-dependent activity [PMID 18713763]. Regarding the hydrogenase, NAD-specific variant have been studied from many bacteria, fungi, plants and animals [PMID 6995433, 18713763, 3190233].
